Organism: Ruegeria atlantica. Proteins placed by automatic annotation (unreviewed entries).

Sub-pathway: IMP from hypoxanthine
Step 1 of 1: hypoxanthine phosphoribosyltransferase (EC 2.4.2.8). Genes: hpt (RUM4293_00201, A0A0P1EXQ9)
  GMP + diphosphate = guanine + 5-phospho-alpha-D-ribose 1-diphosphate [RHEA:25424]
  IMP + diphosphate = hypoxanthine + 5-phospho-alpha-D-ribose 1-diphosphate [RHEA:17973]

Pathway: IMP biosynthesis via salvage pathway (purine metabolism) in Ruegeria atlantica.
